# Protein biosynthesis > ribosome biogenesis > large ribosomal subunit (LSU) > LSU processome > pre-60S ribosomal subunit nuclear assembly > regulatory GTPase (NUG1/NSN1)

Organism: Zostera marina
Source: MapMan bin assignment (PLAZA 5.0)

Genes assigned to this bin (1):
- Zosma03g01900

Identifier: 17.1.2.2.1.9
Parent bin: Protein biosynthesis > ribosome biogenesis > large ribosomal subunit (LSU) > LSU processome > pre-60S ribosomal subunit nuclear assembly
